Pathway: Glycerolipid metabolism - Candidatus Mycoplasma mahonii
KEGG pathway mmah00561
Organism: Candidatus Mycoplasma mahonii (Prokaryotes > Bacteria > Mycoplasmatota > Mycoplasma)
Derived from the reference map by orthology, which does not show that the pathway is active here.
Only part of this genome's gene assignments is listed here.
Class: Metabolism > Lipid metabolism

[Reactions]
* 1-Acyl-sn-glycerol 3-phosphate => Phosphatidate. Phosphatidate + CoA <=> 1-Acyl-sn-glycerol 3-phosphate + Acyl-CoA (R02241, EC 2.3.1.51). Catalysed by 1-acyl-sn-glycerol-3-phosphate acyltransferase: O3I44_02365.
* Acyl phosphate + sn-Glycerol 3-phosphate => 1-Acyl-sn-glycerol 3-phosphate. Acyl phosphate + sn-Glycerol 3-phosphate <=> 1-Acyl-sn-glycerol 3-phosphate + Orthophosphate (R12241, EC 2.3.1.275). Catalysed by acyl phosphate:glycerol-3-phosphate acyltransferase: plsY (O3I44_02200).
* Acyl-[acyl-carrier protein] => Acyl phosphate. Acyl-[acyl-carrier protein] + Orthophosphate <=> Acyl phosphate + Acyl-carrier protein (R12240, EC 2.3.1.274). Catalysed by phosphate acyltransferase: plsX (O3I44_01455).
